Cholesterol metabolism in Syntrophus gentianae DSM 8423
Subsystem of AGORA2 Syntrophus gentianae DSM 8423, a genome-scale metabolic model of Syntrophus gentianae DSM 8423, version 2.01. It holds 4 reactions and 3 genes.

1. Dimethylallyltranstransferase, EC 2.5.1.1
   Dimethylallyl diphosphate + Isopentenyl diphosphate -> Geranyl diphosphate + Diphosphate  (cytosol)
   Genes: unknown genes and BMY10_RS06925 and BMY10_RS01695
   Rhea 22411; KEGG R01658; MetaNetX MNXR97512

2. Geranyltranstransferase, EC 2.5.1.10
   Geranyl diphosphate + Isopentenyl diphosphate -> Farnesyl diphosphate + Diphosphate  (cytosol)
   Genes: unknown genes and BMY10_RS01695 and BMY10_RS06925
   Rhea 19364; KEGG R02003; MetaNetX MNXR99634

3. Farnesyltranstransferase, EC 2.5.1.29
   Farnesyl diphosphate + Isopentenyl diphosphate -> 2-trans,6-trans,10-trans-geranylgeranyl diphosphate(3-) + Diphosphate  (cytosol)
   Genes: BMY10_RS01695
   MetaNetX MNXR55435

4. Farnesyltranstransferase (Trans, Trans, Cis-Geranylgeranyl Diphosphate-Generating), EC 2.5.1.-
   Farnesyl diphosphate + Isopentenyl diphosphate -> Diphosphate + trans,trans,cis-Geranylgeranyl diphosphate  (cytosol)
   Genes: BMY10_RS13515
   MetaNetX MNXR99666

Genes: BMY10_RS06925, BMY10_RS01695, BMY10_RS13515